A KEGG organism pathway
Organism: Aquaspirillum sp. LM1 (Prokaryotes > Bacteria > Betaproteobacteria > Aquaspirillum)
Genes are placed on KEGG's reference pathway by orthology. The organism may not use every step.
Only part of this genome's gene assignments is listed here.

[Interactions and regulation (reference wiring, genes placed by orthology)]
  BXU06_13395 [acrA]/BXU06_16065 [acrA] binds BXU06_16070 [acrB].
  The complex of BXU06_13395 [acrA]/BXU06_16065 [acrA] + BXU06_16070 [acrB] binds BXU06_07750 [tolC].
  BXU06_06125 [lpxA] activates KDO2-lipid A.

[Genes]
  BXU06_06125: acyl-[acyl-carrier-protein]--UDP-N-acetylglucosamine O-acyltransferase [K00677; EC 2.3.1.129]
  amiC (BXU06_10715): N-acetylmuramoyl-L-alanine amidase [K01448; EC 3.5.1.28]
  BXU06_13395: hypothetical protein [K03585]
  BXU06_16065: efflux transporter periplasmic adaptor subunit [K03585]
  BXU06_01795: disulfide bond formation protein DsbA [K03673; EC 1.8.4.15]
  BXU06_12730: phosphoethanolamine transferase [K03760; EC 2.7.8.43]
  BXU06_04705: cyclophilin [K03767; EC 5.2.1.8]
  BXU06_03240: protease Do [K04771; EC 3.4.21.107]
  BXU06_04485: protease Do [K04771; EC 3.4.21.107]
  BXU06_07750: hypothetical protein [K12340]
  BXU06_16070: RND transporter [K18138]

The pathway described above: Cationic antimicrobial peptide (CAMP) resistance - Aquaspirillum sp. LM1
KEGG pathway aql01503
Class: Human Diseases > Drug resistance: antimicrobial
